MapMan bin: Cytoskeleton organisation > microfilament network > actin polymerisation > SCAR/WAVE ARP2/3-activating complex > component SCAR
Species: Vanilla planifolia
Database: MapMan bin assignment (PLAZA 5.0)
Identifier: 20.2.2.2.4
Parent bin: Cytoskeleton organisation > microfilament network > actin polymerisation > SCAR/WAVE ARP2/3-activating complex

Genes assigned to this bin (3):
- HPP92_004043
- HPP92_009667
- HPP92_018098
